Vitamin B2 metabolism in Desulfovibrio desulfuricans subsp desulfuricans str G20
Subsystem of AGORA2 Desulfovibrio desulfuricans subsp desulfuricans str G20, a genome-scale metabolic model of Desulfovibrio desulfuricans subsp desulfuricans str G20, version 2.01. It holds 11 reactions and 12 genes.

- D-ribulose 5-phosphate(2-) => 3,4-dihydroxy-2-butanone 4-phosphate + Formate + H+ in the cytosol. 3,4-Dihydroxy-2-butanone-4-phosphate synthase (EC 4.1.99.12), encoded by 207559.7."1054_6.peg or 207559.7.2410_6".peg.
- 4-(1-D-Ribitylamino)-5-aminouracil + 3,4-dihydroxy-2-butanone 4-phosphate => 6,7-Dimethyl-8-(1-D-ribityl)lumazine + 2 H2O + phosphate in the cytosol. riboflavin synthase (EC 2.5.1.9), encoded by 207559.7.2411_8.peg.
- 2 6,7-Dimethyl-8-(1-D-ribityl)lumazine => 4-(1-D-Ribitylamino)-5-aminouracil + Riboflavin in the cytosol. riboflavin synthase (EC 2.5.1.9), encoded by 207559.7.2409_10.peg.
- ATP + Riboflavin => ADP + FMN + H+ in the cytosol. Riboflavin Kinase (EC 2.7.1.26), encoded by 207559.7.3399_19_17.peg.
- ATP + FMN + H+ => FAD + Diphosphate in the cytosol. FMN Adenylyltransferase (EC 2.7.7.2), encoded by 207559.7.3399_19_17.peg.
- 2,5-Diamino-6-(ribosylamino)-4-(3H)-pyrimidinone 5-phosphate + H2O + H+ => 5-Amino-6-(5-phosphoribosylamino)uracil + Ammonium in the cytosol. diaminohydroxyphosphoribosylaminopryrimidine deaminase (25drapp) (EC 3.5.4.26), encoded by 207559.7."2408_2_5.peg or 207559.7.2894_4".peg.
- 5-Amino-6-(5-phosphoribosylamino)uracil + H+ + NADPH => 5-Amino-6-(5-phosphoribitylamino)uracil + NADP+ in the cytosol. 5-amino-6-(5-phosphoribosylamino)uracil reductase (EC 1.1.1.193), encoded by 207559.7.2408_2_5.peg.
- GTP + 3 H2O => 2,5-Diamino-6-hydroxy-4-(5-phosphoribosylamino)-pyrimidine + Formate + 2 H+ + Diphosphate in the cytosol. GTP cyclohydrolase II (EC 3.5.4.25), encoded by 207559.7.2410_6.peg.
- 2,5-Diamino-6-hydroxy-4-(5-phosphoribosylamino)-pyrimidine + H2O + H+ => 5-Amino-6-(5-phosphoribosylamino)uracil + Ammonium in the cytosol. diaminohydroxyphosphoribosylaminopyrimidine deaminase (EC 3.5.4.26), encoded by DDE_RS11220 and DDE_RS11220.
- ATP + GTP => AMP + Guanosine 3-diphosphate 5-triphosphate + H+ in the cytosol. GTP diphosphokinase (EC 2.7.6.5), encoded by DDE_RS07110.
- H2O + NMN => phosphate + N-Ribosylnicotinamide in the cytosol. 5-Nucleotidase (dTMP) (EC 3.1.3.35, 3.1.3.5, 3.1.3.89), encoded by DDE_RS03535.

Genes: 207559.7.2408_2_5.peg, 207559.7."1054_6.peg, 207559.7.2410_6".peg, DDE_RS11220, 207559.7."2408_2_5.peg, 207559.7.2894_4".peg, 207559.7.3399_19_17.peg, 207559.7.2410_6.peg, DDE_RS07110, DDE_RS03535, 207559.7.2411_8.peg, 207559.7.2409_10.peg